Organism: Zea mays Ki11
Source: MaizeGDB_E2P2_Ki11 E2P2 pathway table (computationally predicted pathway/genome database)

Steps:
1. a 2,3,4-saturated fatty acid + dioxygen => a (2R)-2-hydroperoxyfatty acid (EC 1.13.11)
   no enzyme is linked to this step in the database
   follows step 3
2. a (2R)-2-hydroperoxyfatty acid + H+ => a fatty aldehyde + CO2 + H2O (spontaneous)
3. a fatty aldehyde + NAD+ + H2O => a fatty acid + NADH + 2 H+ (EC 1.2.1.3)
   enzyme: aldehyde dehydrogenase (NAD(+)), encoded by Zm00030ab190790, Zm00030ab333330, Zm00030ab383270
4. a (2R)-2-hydroperoxyfatty acid => a 2(R)-hydroxy fatty acid
   no enzyme is linked to this step in the database
   follows step 1

Genes (3): Zm00030ab190790, Zm00030ab333330, Zm00030ab383270

Pathway name: fatty acid α-oxidation I

Identifier: PWY-2501
Synonyms: fatty acid α-oxidation
Pathway class: Fatty Acid Degradation
Evidence in the reference record: experimental
References: PMID 12432929, 10938370, 10455113, 14522973, 12060227

Summary (from the reference record of this pathway):
Although β-oxidation is the major route for fatty acid degradation, fatty acids can also be subject to α- and ω-oxidation. In α-oxidation, a fatty acid is oxidized at the α-position (C-2) to give rise to a 2-hydroperoxy fatty acid. 2-hydroperoxy fatty acids are chemically unstable and are quickly converted to chain-shortened (by one carbon) fatty aldehydes through decarboxylation, or to 2-hydroxy fatty acids. The chain-shortened fatty aldehydes are further oxidized to free fatty acids which can enter the next round of α-oxidation. The conversion of the intermediate 2(R)-hydroperoxy fatty acids to 2(R)-hydroxy fatty acids may be spontaneous or catalyzed by a peroxidase[PMID 12432929]. The 70 kDa subunit of pea α-dioxygenase was shown possess such a peroxidase activity[PMID 10938370]. Similarly, the conversion of the chain-shortened aldehydes to corresponding fatty acids may be spontaneous or catalyzed by a NAD+ oxidoreductase. The 50 kDa subunit of pea α-dioxygenase was shown to have an aldehyde dehydrogenase activity with NAD+. Both polysaturated and unsaturated fatty acids are effective substrates in the pathway. Among the tested ones are laurate, palmitate, stearate, oleate, linoleate, linolenate, and arachidonate. In animal and human, α-oxidation is important to degrade β-methyl branched fatty acids which cannot be degraded through β-oxidation. The physiological role of fatty acid α-oxidation in plants is not clear. It is expected to be involved in chlorophyll/phytol degradation. It has also been suggested that the pathway may be related to seed germination (in the case of pea where α-dioxygenase is induced only during seed germination[PMID 10938370]) and plant response to wounding and plant-pathogen interactions (in the case of tobacco and Arabidopsis where α-dioxygenase is induced upon pathogen attack[PMID 14522973][PMID 12060227]).
